EMBL GEMs Moritella dasanensis ArB 0140: Vitamins and Cofactor Biosynthesis
Organism: Moritella dasanensis ArB 0140
5 reactions and 3 genes.
The model file names no subsystems; reactions are grouped by the subsystem or pathway that their identifiers have in BiGG, VMH, KEGG or MetaCyc, so a group may be only a fragment of its pathway.

- CoA + H2O → 2 H+ + Pantetheine 4'-phosphate + Adenosine 3',5'-bisphosphate in the cytosol. Acyl Carrier Protein Synthase (EC 3.6.1.-), encoded by WP_017220282.1.
- 4-Amino-5-hydroxymethyl-2-methylpyrimidine + CTP → 4-Amino-2-methyl-5-phosphomethylpyrimidine + CDP + H+ in the cytosol. Hydroxymethylpyrimidine kinase (CTP), encoded by WP_017219613.1.
- 4-Amino-5-hydroxymethyl-2-methylpyrimidine + UTP → 4-Amino-2-methyl-5-phosphomethylpyrimidine + H+ + UDP in the cytosol. Hydroxymethylpyrimidine kinase (UTP), encoded by WP_017219613.1.
- 4-Amino-5-hydroxymethyl-2-methylpyrimidine + GTP → 4-Amino-2-methyl-5-phosphomethylpyrimidine + GDP + H+ in the cytosol. Hydroxymethylpyrimidine kinase (GTP), encoded by WP_017219613.1.
- 3 Menaquinone 8 + Protoporphyrinogen IX → 3 Menaquinol 8 + Protoporphyrin in the cytosol. Protoporphyrinogen oxidase (anaerobic, menaquinone), encoded by WP_017223442.1.

Genes: WP_017220282.1, WP_017219613.1, WP_017223442.1